A KEGG organism pathway
Organism: Suncus etruscus (white-toothed pygmy shrew) (Eukaryotes > Animals > Mammals > Eulipotyphla)
Derived from the reference map by orthology, which does not show that the pathway is active here.

Interactions and regulation (reference wiring, genes placed by orthology):
- Key: -> activation, -| inhibition, => induced expression, =| repressed expression, --- binding, -+- dissociation, ..> indirect effect, -/- lost interaction, ... state change.
- L-Glutamate -> GRM2/GRM3
- GRM2/GRM3 -> GNAI3/GNAI2/GNAI1
- GNAI3/GNAI2/GNAI1 -| ADCY5
- ADCY5 -> 3',5'-Cyclic AMP
- 3',5'-Cyclic AMP -> PRKACB/PRKACA
- Dopamine -> DRD1; DRD2
- DRD2 -> GNAI3/GNAI2/GNAI1
- DRD1 -> GNAS/126013337 [GNAS]
- GNAS/126013337 [GNAS] -> ADCY5
- Cocaine (USP) -| SLC6A3
- PRKACB/PRKACA -> CREB1 group (CREB1, ATF2, ATF4, CREB3, CREB3L2, CREB3L1, CREB3L4, CREB3L3, CREB5, ATF6B, 126006901 [ATF2])
- CREB1 group => PDYN; BDNF
- GPSM1 -| GNAI3/GNAI2/GNAI1
- RGS9 -| GNAI3/GNAI2/GNAI1
- GRIN1 group (GRIN1, GRIN2A, GRIN2B, GRIN2C, GRIN2D, GRIN3A, GRIN3B) --- DLG4
- CDK5R1 --- CDK5
- CDK5 -> DLG4; PPP1R1B (phosphorylation)
- PPP1R1B -| PRKACB/PRKACA
- the complex of JUN + FOSB => GRIA2; NFKB1/RELA; CDK5

Genes:
- MAOA (125999202): amine oxidase [flavin-containing] A [K00274; EC 1.4.3.4]
- MAOB (125999206): amine oxidase [flavin-containing] B [K00274; EC 1.4.3.4]
- TH (126019057): tyrosine 3-monooxygenase [K00501; EC 1.14.16.2]
- DDC (126014154): aromatic-L-amino-acid decarboxylase [K01593; EC 4.1.1.28, 4.1.1.105]
- CDK5 (126021881): cyclin-dependent kinase 5 [K02090; EC 2.7.11.22]
- NFKB1 (126027544): nuclear factor NF-kappa-B p105 subunit [K02580]
- DRD1 (126012227): D(1A) dopamine receptor [K04144]
- DRD2 (126016140): D(2) dopamine receptor [K04145]
- PRKACB (126005939): cAMP-dependent protein kinase catalytic subunit beta isoform X1 [K04345; EC 2.7.11.11]
- PRKACA (126030328): cAMP-dependent protein kinase catalytic subunit alpha [K04345; EC 2.7.11.11]
- BDNF (126019007): LOW QUALITY PROTEIN: brain-derived neurotrophic factor [K04355]
- ATF4 (126006324): cyclic AMP-dependent transcription factor ATF-4 [K04374]
- JUN (126010979): transcription factor Jun [K04448]
- 126006901: cyclic AMP-dependent transcription factor ATF-2 [K04450]
- ATF2 (126009077): cyclic AMP-dependent transcription factor ATF-2 isoform X1 [K04450]
- GRM2 (126013567): metabotropic glutamate receptor 2 [K04605]
- GRM3 (126005201): metabotropic glutamate receptor 3 [K04606]
- GNAI3 (125997317): guanine nucleotide-binding protein G(i) subunit alpha-3 [K04630]
- GNAI2 (126014071): guanine nucleotide-binding protein G(i) subunit alpha-2 [K04630]
- GNAI1 (126022872): guanine nucleotide-binding protein G(i) subunit alpha-1 [K04630]
- GNAS (126013317): LOW QUALITY PROTEIN: guanine nucleotide-binding protein G(s) subunit alpha [K04632]
- 126013337: neuroendocrine secretory protein 55-like [K04632]
- RELA (126019025): transcription factor p65 [K04735]
- SLC6A3 (126000782): sodium-dependent dopamine transporter isoform X1 [K05036]
- GRIA2 (126003411): glutamate receptor 2 isoform X1 [K05198]
- GRIN1 (126020805): LOW QUALITY PROTEIN: glutamate receptor ionotropic, NMDA 1 [K05208]
- GRIN2A (126001222): glutamate receptor ionotropic, NMDA 2A [K05209]
- GRIN2B (126022424): glutamate receptor ionotropic, NMDA 2B [K05210]
- GRIN2C (126003291): glutamate receptor ionotropic, NMDA 2C [K05211]
- GRIN2D (126027310): glutamate receptor ionotropic, NMDA 2D [K05212]
- GRIN3A (126003686): glutamate receptor ionotropic, NMDA 3A [K05213]
- GRIN3B (126030820): glutamate receptor ionotropic, NMDA 3B [K05214]
- CREB1 (126008959): cyclic AMP-responsive element-binding protein 1 [K05870]
- ADCY5 (126026247): adenylate cyclase type 5 [K08045; EC 4.6.1.1]
- SLC18A2 (125994914): synaptic vesicular amine transporter [K08155]
- FOSB (126028249): protein FosB [K09029]
- CREB5 (126020515): cyclic AMP-responsive element-binding protein 5 [K09047]
- CREB3 (126009210): LOW QUALITY PROTEIN: cyclic AMP-responsive element-binding protein 3 [K09048]
- CREB3L2 (126012179): cyclic AMP-responsive element-binding protein 3-like protein 2 [K09048]
- CREB3L1 (126017927): cyclic AMP-responsive element-binding protein 3-like protein 1 [K09048]
- CREB3L4 (126020129): cyclic AMP-responsive element-binding protein 3-like protein 4 [K09048]
- CREB3L3 (126029685): cyclic AMP-responsive element-binding protein 3-like protein 3 [K09048]
- ATF6B (125996226): cyclic AMP-dependent transcription factor ATF-6 beta [K09049]
- CDK5R1 (126006952): cyclin-dependent kinase 5 activator 1 [K11716]
- DLG4 (125998007): disks large homolog 4 isoform X1 [K11828]
- RGS9 (126020293): regulator of G-protein signaling 9 [K13765]
- PPP1R1B (126019261): protein phosphatase 1 regulatory subunit 1B [K15494]
- GPSM1 (126009244): G-protein signaling modulator 1 [K15839]
- PDYN (126017434): proenkephalin-B [K15840]

This pathway is Cocaine addiction - Suncus etruscus (white-toothed pygmy shrew).
KEGG pathway setr05030
Class: Human Diseases > Substance dependence

Drug addiction is a chronic, relapsing disorder in which compulsive drug-seeking and drug-taking behavior persists despite serious negative consequences.There is strong evidence that the dopaminergic system that projects from the ventral tegmental area (VTA) of the midbrain to the nucleus accumbens (NAc), and to other forebrain sites, is the major substrate of reward and reinforcement for both natural rewards and addictive drugs. Cocaine binds strongly to the dopamine-reuptake transporter, preventing the reuptake of dopamine into the nerve terminal. Because of this blocking effect, dopamine remains at high concentrations in the synapse and continues to affect adjacent neurons, producing the characteristic cocaine "high." Activated D1 receptor activates the PKA signaling pathway, and this pathway plays a critical role in mediating the behavioral responses to cocaine administration. Cocaine-induced neuroadaptations, including dopamine depletion, may underlie craving and hedonic dysregulation.
